# Other glycan degradation - Oceanispirochaeta crateris
KEGG pathway ock00511
Organism: Oceanispirochaeta crateris (Prokaryotes > Bacteria > Spirochaetota > Oceanispirochaeta)
Projected from a reference pathway through KEGG orthologs, so not all of it need apply to this organism.
Class: Metabolism > Glycan biosynthesis and metabolism

## Genes
EXM22_16205: hypothetical protein [K15923; EC 3.2.1.51]
